# Inositol phosphate metabolism - Poecilia mexicana (shortfin molly)
KEGG pathway pmei00562
Organism: Poecilia mexicana (shortfin molly) (Eukaryotes > Animals > Fishes > other Teleostei)
Projected from a reference pathway through KEGG orthologs, so not all of it need apply to this organism.
Class: Metabolism > Carbohydrate metabolism

## Inositol phosphate metabolism, PI=> PIP2 => Ins(1,4,5)P3 => Ins(1,3,4,5)P4 (module M00130, complete in this genome)
(1) 1-Phosphatidyl-D-myo-inositol => 1-Phosphatidyl-1D-myo-inositol 4-phosphate. ATP + 1-Phosphatidyl-D-myo-inositol <=> ADP + 1-Phosphatidyl-1D-myo-inositol 4-phosphate (R03361, EC 2.7.1.67). Catalysed by phosphatidylinositol 4-kinase A: pi4kab (106926608), pi4kaa (106929299); phosphatidylinositol 4-kinase type 2: 106903643, pi4k2a (106908677), pi4k2b (106927594); phosphatidylinositol 4-kinase B: pi4kb (106911596), pi4kb (106932431), 106934232.
(2) 1-Phosphatidyl-1D-myo-inositol 4-phosphate => 1-Phosphatidyl-D-myo-inositol 4,5-bisphosphate. ATP + 1-Phosphatidyl-1D-myo-inositol 4-phosphate <=> ADP + 1-Phosphatidyl-D-myo-inositol 4,5-bisphosphate (R03469, EC 2.7.1.68). Catalysed by 1-phosphatidylinositol-4-phosphate 5-kinase: pip5k1ba (106911717), 106916277, pip5k1ca (106917759), 106919961, pip5k1bb (106921292), 106926316; phosphatidylinositol-4-phosphate 5-kinase-like protein 1: pip5kl1 (106924602), 106933785.
(3) 1-Phosphatidyl-D-myo-inositol 4,5-bisphosphate => D-myo-Inositol 1,4,5-trisphosphate. 1-Phosphatidyl-D-myo-inositol 4,5-bisphosphate + H2O <=> D-myo-Inositol 1,4,5-trisphosphate + 1,2-Diacyl-sn-glycerol (R03435, EC 3.1.4.11). Catalysed by phosphatidylinositol phospholipase C, gamma-1: plcg1 (106909447), 106919104; phosphatidylinositol phospholipase C, delta: 106906862, 106908830, plcd4b (106916309), plcd1a (106921031), plcd1b (106926956), plcd3a (106928511); phosphatidylinositol phospholipase C, beta: 106904663, plcb2 (106913919), plcb1l (106926785), plcb4b (106927347), plcb3 (106929282); phosphatidylinositol phospholipase C, gamma-2: plcg2 (106911768); phosphatidylinositol phospholipase C, epsilon: plce1 (106904437); phosphatidylinositol phospholipase C, zeta: 106929241; phosphatidylinositol phospholipase C, eta: plch2a (106905430), plch1 (106913960), plch2b (106924839).
(4) D-myo-Inositol 1,4,5-trisphosphate => 1D-myo-Inositol 1,3,4,5-tetrakisphosphate. ATP + D-myo-Inositol 1,4,5-trisphosphate <=> ADP + 1D-myo-Inositol 1,3,4,5-tetrakisphosphate (R03433, EC 2.7.1.127). Catalysed by 1D-myo-inositol-triphosphate 3-kinase: itpka (106918251), itpkb (106923190), 106930120, itpkcb (106931423).

## Inositol phosphate metabolism, Ins(1,3,4,5)P4 => Ins(1,3,4)P3 => myo-inositol (module M00131, complete in this genome)
(1) 1D-myo-Inositol 1,3,4,5-tetrakisphosphate => 1D-myo-Inositol 1,3,4-trisphosphate. 1D-myo-Inositol 1,3,4,5-tetrakisphosphate + H2O <=> 1D-myo-Inositol 1,3,4-trisphosphate + Orthophosphate (R03430, EC 3.1.3.56). Catalysed by inositol polyphosphate 5-phosphatase INPP5A: inpp5l (106915761), inpp5a (106924570); inositol polyphosphate 5-phosphatase INPP5J/K: inpp5ka (106914376), inpp5ja (106925489), inpp5jb (106929475), inpp5kb (106932265).
(2) 1D-myo-Inositol 1,3,4-trisphosphate => D-myo-Inositol 3,4-bisphosphate. 1D-myo-Inositol 1,3,4-trisphosphate + H2O <=> D-myo-Inositol 3,4-bisphosphate + Orthophosphate (R03427, EC 3.1.3.57). Catalysed by inositol polyphosphate 1-phosphatase: inpp1 (106906103).
(3) D-myo-Inositol 3,4-bisphosphate => 1D-myo-Inositol 3-phosphate. D-myo-Inositol 3,4-bisphosphate + H2O <=> 1D-myo-Inositol 3-phosphate + Orthophosphate (R04372, EC 3.1.3.66). Catalysed by inositol polyphosphate-4-phosphatase: inpp4ab (106920554), inpp4b (106926707), inpp4aa (106928904).
(4) 1D-myo-Inositol 3-phosphate => myo-Inositol. 1D-myo-Inositol 3-phosphate + H2O <=> myo-Inositol + Orthophosphate (R01187, EC 3.1.3.25). Catalysed by myo-inositol-1(or 4)-monophosphatase: 106912688, impa2 (106912812), 106921414.

## Inositol phosphate metabolism, Ins(1,3,4)P3 => phytate (module M00132, complete in this genome)
(1) 1D-myo-Inositol 1,3,4-trisphosphate => 1D-myo-Inositol 1,3,4,6-tetrakisphosphate. ATP + 1D-myo-Inositol 1,3,4-trisphosphate <=> ADP + 1D-myo-Inositol 1,3,4,6-tetrakisphosphate (R03429, EC 2.7.1.159). Catalysed by inositol-1,3,4-trisphosphate 5/6-kinase / inositol-tetrakisphosphate 1-kinase: itpk1b (106928494).
(2) 1D-myo-Inositol 1,3,4,6-tetrakisphosphate => 1D-myo-Inositol 1,3,4,5,6-pentakisphosphate. ATP + 1D-myo-Inositol 1,3,4,6-tetrakisphosphate <=> ADP + 1D-myo-Inositol 1,3,4,5,6-pentakisphosphate (R03478, EC 2.7.1.140). Catalysed by inositol-polyphosphate multikinase: ipmkb (106927213).
(3) 1D-myo-Inositol 1,3,4,5,6-pentakisphosphate => Phytic acid. Phytic acid + ADP <=> 1D-myo-Inositol 1,3,4,5,6-pentakisphosphate + ATP (R05202, EC 2.7.1.158). Catalysed by inositol-pentakisphosphate 2-kinase: ippk (106909203).

## Further reactions
* 1-Phosphatidyl-D-myo-inositol => Inositol 1-phosphate. 1-Phosphatidyl-D-myo-inositol + H2O <=> Inositol 1-phosphate + 1,2-Diacyl-sn-glycerol (R03332, EC 3.1.4.11, 4.6.1.13). Catalysed by phosphatidylinositol phospholipase C, gamma-1: plcg1, 106919104; 1-phosphatidylinositol phosphodiesterase: 106916868; phosphatidylinositol phospholipase C, delta: 106906862, 106908830, plcd4b, plcd1a, plcd1b, plcd3a; phosphatidylinositol phospholipase C, beta: 106904663, plcb2, plcb1l, plcb4b, plcb3; phosphatidylinositol phospholipase C, gamma-2: plcg2; phosphatidylinositol phospholipase C, epsilon: plce1; phosphatidylinositol phospholipase C, zeta: 106929241; phosphatidylinositol phospholipase C, eta: plch2a, plch1, plch2b.
* Inositol 1-phosphate => myo-Inositol. Inositol 1-phosphate + H2O <=> myo-Inositol + Orthophosphate (R01185, EC 3.1.3.25). Catalysed by myo-inositol-1(or 4)-monophosphatase: 106912688, impa2, 106921414.
* 3-Oxopropanoate => Acetyl-CoA. 3-Oxopropanoate + CoA + NAD+ <=> Acetyl-CoA + CO2 + NADH + H+ (R00705, EC 1.2.1.18, 1.2.1.27). Catalysed by malonate-semialdehyde dehydrogenase (acetylating) / methylmalonate-semialdehyde dehydrogenase: aldh6a1 (106905308), 106922127.
* 3-Oxopropanoate => Acetyl-CoA. 3-Oxopropanoate + CoA + NADP+ <=> Acetyl-CoA + CO2 + NADPH + H+ (R00706, EC 1.2.1.18). Catalysed by malonate-semialdehyde dehydrogenase (acetylating) / methylmalonate-semialdehyde dehydrogenase: aldh6a1, 106922127.
* Glycerone phosphate => D-Glyceraldehyde 3-phosphate. D-Glyceraldehyde 3-phosphate <=> Glycerone phosphate (R01015, EC 5.3.1.1). Catalysed by triosephosphate isomerase (TIM): tpi1a (106919933), tpi1b (106927921).
* myo-Inositol => D-Glucuronate. myo-Inositol + Oxygen <=> D-Glucuronate + H2O (R01184, EC 1.13.99.1). Catalysed by inositol oxygenase: miox (106915257).
* myo-Inositol => 1-Phosphatidyl-D-myo-inositol. CDP-diacylglycerol + myo-Inositol <=> CMP + 1-Phosphatidyl-D-myo-inositol (R01802, EC 2.7.8.11). Catalysed by CDP-diacylglycerol--inositol 3-phosphatidyltransferase: cdipt (106911454).
* 1-Phosphatidyl-D-myo-inositol => 1-Phosphatidyl-1D-myo-inositol 3-phosphate. ATP + 1-Phosphatidyl-D-myo-inositol <=> ADP + 1-Phosphatidyl-1D-myo-inositol 3-phosphate (R03362, EC 2.7.1.137, 2.7.1.154). Catalysed by phosphatidylinositol 3-kinase: pik3c3 (106932178); phosphatidylinositol-4-phosphate 3-kinase: pik3c2b (106908472), pik3c2g (106926826), pik3c2a (106931303).
* 1-Phosphatidyl-1D-myo-inositol 3-phosphate => 1-Phosphatidyl-D-myo-inositol. 1-Phosphatidyl-1D-myo-inositol 3-phosphate + H2O <=> 1-Phosphatidyl-D-myo-inositol + Orthophosphate (R03363, EC 3.1.3.64, 3.1.3.67). Catalysed by myotubularin: mtm1 (106917254); phosphatidylinositol-3,4,5-trisphosphate 3-phosphatase and dual-specificity protein phosphatase PTEN: ptenb (106908005), ptena (106929121).
* Phosphatidylinositol-3,4,5-trisphosphate => 1-Phosphatidyl-D-myo-inositol 4,5-bisphosphate. Phosphatidylinositol-3,4,5-trisphosphate + H2O <=> 1-Phosphatidyl-D-myo-inositol 4,5-bisphosphate + Orthophosphate (R04513, EC 3.1.3.67). Catalysed by phosphatidylinositol-3,4,5-trisphosphate 3-phosphatase and dual-specificity protein phosphatase PTEN: ptenb, ptena.
* 1-Phosphatidyl-D-myo-inositol 4,5-bisphosphate => 1-Phosphatidyl-1D-myo-inositol 4-phosphate. 1-Phosphatidyl-D-myo-inositol 4,5-bisphosphate + H2O <=> 1-Phosphatidyl-1D-myo-inositol 4-phosphate + Orthophosphate (R04404, EC 3.1.3.36). Catalysed by inositol polyphosphate 5-phosphatase INPP5B/F: inpp5b (106906613), ocrl (106915291); inositol polyphosphate 5-phosphatase INPP5E: inpp5e (106923726); synaptojanin: synj1 (106904013).
* 1-Phosphatidyl-1D-myo-inositol 4-phosphate => 1-Phosphatidyl-1D-myo-inositol 3,4-bisphosphate. ATP + 1-Phosphatidyl-1D-myo-inositol 4-phosphate <=> ADP + 1-Phosphatidyl-1D-myo-inositol 3,4-bisphosphate (R05795, EC 2.7.1.154). Catalysed by phosphatidylinositol-4-phosphate 3-kinase: pik3c2b, pik3c2g, pik3c2a.
* 1-Phosphatidyl-1D-myo-inositol 3,4-bisphosphate => 1-Phosphatidyl-1D-myo-inositol 3-phosphate. 1-Phosphatidyl-1D-myo-inositol 3,4-bisphosphate + H2O <=> 1-Phosphatidyl-1D-myo-inositol 3-phosphate + Orthophosphate (R07299, EC 3.1.3.66). Catalysed by inositol polyphosphate-4-phosphatase: inpp4ab, inpp4b, inpp4aa.
* 1-Phosphatidyl-1D-myo-inositol 3-phosphate => 1-Phosphatidyl-1D-myo-inositol 3,5-bisphosphate. ATP + 1-Phosphatidyl-1D-myo-inositol 3-phosphate <=> ADP + 1-Phosphatidyl-1D-myo-inositol 3,5-bisphosphate (R05802, EC 2.7.1.150). Catalysed by 1-phosphatidylinositol-3-phosphate 5-kinase: pikfyve (106933237).
* 1-Phosphatidyl-1D-myo-inositol 3,5-bisphosphate => 1-Phosphatidyl-1D-myo-inositol 5-phosphate. 1-Phosphatidyl-1D-myo-inositol 3,5-bisphosphate + H2O <=> 1-Phosphatidyl-1D-myo-inositol 5-phosphate + Orthophosphate (R10928, EC 3.1.3.95). Catalysed by myotubularin: mtm1; myotubularin-related protein 1/2: mtmr1a (106917253), mtmr2 (106922170); myotubularin-related protein 3/4: mtmr3 (106906975), mtmr4 (106918954); myotubularin-related protein 6/7/8: mtmr7b (106905811), mtmr6 (106914699), mtmr7a (106930983); myotubularin-related protein 14: mtmr14 (106929319).
* 1-Phosphatidyl-1D-myo-inositol 5-phosphate => 1-Phosphatidyl-D-myo-inositol 4,5-bisphosphate. ATP + 1-Phosphatidyl-1D-myo-inositol 5-phosphate <=> ADP + 1-Phosphatidyl-D-myo-inositol 4,5-bisphosphate (R05803, EC 2.7.1.149). Catalysed by 1-phosphatidylinositol-5-phosphate 4-kinase: pip4k2b (106904775), pip4k2aa (106919753), pip4k2ca (106920725), 106923268.
* 1-Phosphatidyl-D-myo-inositol 4,5-bisphosphate => Phosphatidylinositol-3,4,5-trisphosphate. ATP + 1-Phosphatidyl-D-myo-inositol 4,5-bisphosphate <=> ADP + Phosphatidylinositol-3,4,5-trisphosphate (R04545, EC 2.7.1.153). Catalysed by phosphatidylinositol-4,5-bisphosphate 3-kinase catalytic subunit alpha/beta/delta: 106906548, pik3cd (106917126), 106920607, pik3ca (106928990), pik3cb (106930552); phosphatidylinositol-4,5-bisphosphate 3-kinase catalytic subunit gamma: 106905118, pik3cg (106910053), 106934247.
* Phosphatidylinositol-3,4,5-trisphosphate => 1-Phosphatidyl-1D-myo-inositol 3,4-bisphosphate. Phosphatidylinositol-3,4,5-trisphosphate + H2O <=> 1-Phosphatidyl-1D-myo-inositol 3,4-bisphosphate + Orthophosphate (R09827, EC 3.1.3.36, 3.1.3.86). Catalysed by inositol polyphosphate 5-phosphatase INPP5B/F: inpp5b, ocrl; phosphatidylinositol-3,4,5-trisphosphate 5-phosphatase 1: inpp5d (106908440); phosphatidylinositol-3,4,5-trisphosphate 5-phosphatase 2: inppl1b (106926721), inppl1a (106927825); inositol polyphosphate 5-phosphatase INPP5E: inpp5e; synaptojanin: synj1.
* 1-Phosphatidyl-1D-myo-inositol 3,5-bisphosphate => 1-Phosphatidyl-1D-myo-inositol 3-phosphate. 1-Phosphatidyl-1D-myo-inositol 3,5-bisphosphate + H2O <=> 1-Phosphatidyl-1D-myo-inositol 3-phosphate + Orthophosphate (R12124, EC 3.1.3.-). Catalysed by phosphatidylinositol 3,5-bisphosphate 5-phosphatase: fig4a (106933953).
* 1-Phosphatidyl-1D-myo-inositol 4-phosphate => 1-Phosphatidyl-D-myo-inositol. 1-Phosphatidyl-1D-myo-inositol 4-phosphate + H2O <=> 1-Phosphatidyl-D-myo-inositol + Orthophosphate (R11680, EC 3.1.3.-). Catalysed by phosphatidylinositol 4-phosphatase: sacm1l (106904619), sacm1la (106911965); phosphatidylinositol 4-phosphatase: inpp5f (106920945).
* D-myo-Inositol 1,4,5-trisphosphate => 1D-myo-Inositol 1,4-bisphosphate. D-myo-Inositol 1,4,5-trisphosphate + H2O <=> 1D-myo-Inositol 1,4-bisphosphate + Orthophosphate (R03394, EC 3.1.3.56). Catalysed by inositol polyphosphate 5-phosphatase INPP5A: inpp5l, inpp5a; inositol polyphosphate 5-phosphatase INPP5J/K: inpp5ka, inpp5ja, inpp5jb, inpp5kb.
* 1D-myo-Inositol 1,4-bisphosphate => myo-Inositol 4-phosphate. 1D-myo-Inositol 1,4-bisphosphate + H2O <=> myo-Inositol 4-phosphate + Orthophosphate (R03393, EC 3.1.3.57). Catalysed by inositol polyphosphate 1-phosphatase: inpp1.
* myo-Inositol 4-phosphate => myo-Inositol. myo-Inositol 4-phosphate + H2O <=> myo-Inositol + Orthophosphate (R01186, EC 3.1.3.25). Catalysed by myo-inositol-1(or 4)-monophosphatase: 106912688, impa2, 106921414.
* D-myo-Inositol 1,4,5-trisphosphate => 1D-myo-Inositol 1,4,5,6-tetrakisphosphate. ATP + D-myo-Inositol 1,4,5-trisphosphate <=> ADP + 1D-myo-Inositol 1,4,5,6-tetrakisphosphate (R05800, EC 2.7.1.151). Catalysed by inositol-polyphosphate multikinase: ipmkb.
* 1D-myo-Inositol 1,4,5,6-tetrakisphosphate => 1D-myo-Inositol 1,3,4,5,6-pentakisphosphate. ATP + 1D-myo-Inositol 1,4,5,6-tetrakisphosphate <=> ADP + 1D-myo-Inositol 1,3,4,5,6-pentakisphosphate (R05801, EC 2.7.1.151). Catalysed by inositol-polyphosphate multikinase: ipmkb.
* 1D-myo-Inositol 1,3,4,5-tetrakisphosphate => D-myo-Inositol 1,4,5-trisphosphate. 1D-myo-Inositol 1,3,4,5-tetrakisphosphate + H2O <=> D-myo-Inositol 1,4,5-trisphosphate + Orthophosphate (R03434, EC 3.1.3.62). Catalysed by multiple inositol-polyphosphate phosphatase / 2,3-bisphosphoglycerate 3-phosphatase: minpp1b (106912844), 106913188, 106929123, 106929124.
* 1D-myo-Inositol 1,3,4-trisphosphate => 1D-myo-Inositol 1,3,4,5-tetrakisphosphate. ATP + 1D-myo-Inositol 1,3,4-trisphosphate <=> ADP + 1D-myo-Inositol 1,3,4,5-tetrakisphosphate (R03428, EC 2.7.1.159). Catalysed by inositol-1,3,4-trisphosphate 5/6-kinase / inositol-tetrakisphosphate 1-kinase: itpk1b.
* Phytic acid => 1-Diphosinositol pentakisphosphate. ATP + Phytic acid <=> ADP + 1-Diphosinositol pentakisphosphate (R05799, EC 2.7.4.24). Catalysed by inositol-hexakisphosphate/diphosphoinositol-pentakisphosphate 1-kinase: ppip5k1a (106924563), ppip5k1b (106927943).
* 1-Diphosinositol pentakisphosphate => 1D-myo-Inositol 1,5-bis(diphosphate) 2,3,4,6-tetrakisphosphate. ATP + 1-Diphosinositol pentakisphosphate <=> ADP + 1D-myo-Inositol 1,5-bis(diphosphate) 2,3,4,6-tetrakisphosphate (R10548, EC 2.7.4.21). Catalysed by inositol-hexakisphosphate 5-kinase: 106923219, ip6k2b (106929786), ip6k1 (106931665).
* Phytic acid => 5-PP-InsP5. ATP + Phytic acid <=> ADP + 5-PP-InsP5 (R09087, EC 2.7.4.21). Catalysed by inositol-hexakisphosphate 5-kinase: 106923219, ip6k2b, ip6k1.
* 5-PP-InsP5 => 1D-myo-Inositol 1,5-bis(diphosphate) 2,3,4,6-tetrakisphosphate. ATP + 5-PP-InsP5 <=> ADP + 1D-myo-Inositol 1,5-bis(diphosphate) 2,3,4,6-tetrakisphosphate (R08964, EC 2.7.4.24). Catalysed by inositol-hexakisphosphate/diphosphoinositol-pentakisphosphate 1-kinase: ppip5k1a, ppip5k1b.
* D-myo-Inositol 1,3-bisphosphate => Inositol 1-phosphate. D-myo-Inositol 1,3-bisphosphate + H2O <=> Inositol 1-phosphate + Orthophosphate (R03330, EC 3.1.3.64). Catalysed by myotubularin: mtm1.
* 1D-myo-Inositol 3,4,5,6-tetrakisphosphate <=> 1D-myo-Inositol 1,3,4,5,6-pentakisphosphate. ATP + 1D-myo-Inositol 3,4,5,6-tetrakisphosphate <=> ADP + 1D-myo-Inositol 1,3,4,5,6-pentakisphosphate (R03479, EC 2.7.1.134). Catalysed by inositol-1,3,4-trisphosphate 5/6-kinase / inositol-tetrakisphosphate 1-kinase: itpk1b.
* D-Glucose 6-phosphate <=> 1D-myo-Inositol 3-phosphate (R07324, EC 5.5.1.4). Catalysed by myo-inositol-1-phosphate synthase: isyna1 (106922803).

## Modules complete in this genome
* Inositol phosphate metabolism, PI=> PIP2 => Ins(1,4,5)P3 => Ins(1,3,4,5)P4 (M00130)
* Inositol phosphate metabolism, Ins(1,3,4,5)P4 => Ins(1,3,4)P3 => myo-inositol (M00131)
* Inositol phosphate metabolism, Ins(1,3,4)P3 => phytate (M00132)
